GMP biosynthesis in Rufibacter ruber

Class: Purine metabolism. Proteins placed by automatic annotation (unreviewed entries).

Sub-pathway: GMP from XMP (L-Gln route)
Step 1 of 1: GMP synthase (glutamine-hydrolyzing) (EC 6.3.5.2). Genes: guaA (FHS90_004176, A0A839GL76)
  XMP + L-glutamine + ATP + H2O = GMP + L-glutamate + AMP + diphosphate + 2 H(+) [RHEA:11680]
